A KEGG organism pathway
Organism: Pseudomonas frederiksbergensis (Prokaryotes > Bacteria > other Gammaproteobacteria > Pseudomonas)
Projected from a reference pathway through KEGG orthologs, so not all of it need apply to this organism.

Reaction sequence 1
(1) Acetyl-[acyl-carrier protein] + Malonyl-[acyl-carrier protein] => Acetoacetyl-[acp]. Acetyl-[acyl-carrier protein] + Malonyl-[acyl-carrier protein] <=> Acetoacetyl-[acp] + CO2 + Acyl-carrier protein (R04355, EC 2.3.1.179, 2.3.1.41). Catalysed by 3-oxoacyl-[acyl-carrier-protein] synthase I: PFAS1_03950, PFAS1_09045; 3-oxoacyl-[acyl-carrier-protein] synthase II: PFAS1_03575, PFAS1_09060, PFAS1_20110, PFAS1_22200.
(2) Acetoacetyl-[acp] <=> (3R)-3-Hydroxybutanoyl-[acyl-carrier protein]. (3R)-3-Hydroxybutanoyl-[acyl-carrier protein] + NADP+ <=> Acetoacetyl-[acp] + NADPH + H+ (R04533, EC 1.1.1.100). Catalysed by 3-oxoacyl-[acyl-carrier protein] reductase: fabG (PFAS1_03585), fabG (PFAS1_05460), PFAS1_07860, PFAS1_09055, PFAS1_20470, PFAS1_25120.
(3) (3R)-3-Hydroxybutanoyl-[acyl-carrier protein] <=> But-2-enoyl-[acyl-carrier protein]. (3R)-3-Hydroxybutanoyl-[acyl-carrier protein] <=> But-2-enoyl-[acyl-carrier protein] + H2O (R04428, EC 4.2.1.59). Catalysed by 3-hydroxyacyl-[acyl-carrier protein] dehydratase / trans-2-decenoyl-[acyl-carrier protein] isomerase: PFAS1_03945; 3-hydroxyacyl-[acyl-carrier-protein] dehydratase: PFAS1_17425.
(4) But-2-enoyl-[acyl-carrier protein] <=> Butyryl-[acp]. Butyryl-[acp] + NAD+ <=> But-2-enoyl-[acyl-carrier protein] + NADH + H+ (R04429, EC 1.3.1.9). Catalysed by enoyl-[acyl-carrier protein] reductase I: PFAS1_27085. Alternatively: Butyryl-[acp] + NADP+ <=> But-2-enoyl-[acyl-carrier protein] + NADPH + H+ (R04430, EC 1.3.1.10). Catalysed by enoyl-[acyl-carrier protein] reductase I: PFAS1_27085.
(5) Butyryl-[acp] + Malonyl-[acyl-carrier protein] => 3-Oxohexanoyl-[acp]. Butyryl-[acp] + Malonyl-[acyl-carrier protein] <=> 3-Oxohexanoyl-[acp] + CO2 + Acyl-carrier protein (R04952, EC 2.3.1.179, 2.3.1.41). Catalysed by 3-oxoacyl-[acyl-carrier-protein] synthase I: PFAS1_03950, PFAS1_09045; 3-oxoacyl-[acyl-carrier-protein] synthase II: PFAS1_03575, PFAS1_09060, PFAS1_20110, PFAS1_22200.
(6) 3-Oxohexanoyl-[acp] <=> (3R)-3-Hydroxyhexanoyl-[acyl-carrier protein]. (3R)-3-Hydroxyhexanoyl-[acyl-carrier protein] + NADP+ <=> 3-Oxohexanoyl-[acp] + NADPH + H+ (R04953, EC 1.1.1.100). Catalysed by 3-oxoacyl-[acyl-carrier protein] reductase: fabG, PFAS1_07860, PFAS1_09055, PFAS1_20470, PFAS1_25120.
(7) (3R)-3-Hydroxyhexanoyl-[acyl-carrier protein] <=> trans-Hex-2-enoyl-[acp]. (3R)-3-Hydroxyhexanoyl-[acyl-carrier protein] <=> trans-Hex-2-enoyl-[acp] + H2O (R04954, EC 4.2.1.59). Catalysed by 3-hydroxyacyl-[acyl-carrier protein] dehydratase / trans-2-decenoyl-[acyl-carrier protein] isomerase: PFAS1_03945; 3-hydroxyacyl-[acyl-carrier-protein] dehydratase: PFAS1_17425.
(8) trans-Hex-2-enoyl-[acp] <=> Hexanoyl-[acp]. Hexanoyl-[acp] + NAD+ <=> trans-Hex-2-enoyl-[acp] + NADH + H+ (R04955, EC 1.3.1.9). Catalysed by enoyl-[acyl-carrier protein] reductase I: PFAS1_27085. Alternatively: Hexanoyl-[acp] + NADP+ <=> trans-Hex-2-enoyl-[acp] + NADPH + H+ (R04956, EC 1.3.1.10). Catalysed by enoyl-[acyl-carrier protein] reductase I: PFAS1_27085.
(9) Hexanoyl-[acp] + Malonyl-[acyl-carrier protein] => 3-Oxooctanoyl-[acp]. Hexanoyl-[acp] + Malonyl-[acyl-carrier protein] <=> 3-Oxooctanoyl-[acp] + CO2 + Acyl-carrier protein (R04957, EC 2.3.1.179, 2.3.1.41). Catalysed by 3-oxoacyl-[acyl-carrier-protein] synthase I: PFAS1_03950, PFAS1_09045; 3-oxoacyl-[acyl-carrier-protein] synthase II: PFAS1_03575, PFAS1_09060, PFAS1_20110, PFAS1_22200.
(10) 3-Oxooctanoyl-[acp] <=> (3R)-3-Hydroxyoctanoyl-[acyl-carrier protein]. (3R)-3-Hydroxyoctanoyl-[acyl-carrier protein] + NADP+ <=> 3-Oxooctanoyl-[acp] + NADPH + H+ (R04536, EC 1.1.1.100). Catalysed by 3-oxoacyl-[acyl-carrier protein] reductase: fabG, PFAS1_07860, PFAS1_09055, PFAS1_20470, PFAS1_25120.
(11) (3R)-3-Hydroxyoctanoyl-[acyl-carrier protein] <=> trans-Oct-2-enoyl-[acp]. (3R)-3-Hydroxyoctanoyl-[acyl-carrier protein] <=> trans-Oct-2-enoyl-[acp] + H2O (R04537, EC 4.2.1.59). Catalysed by 3-hydroxyacyl-[acyl-carrier protein] dehydratase / trans-2-decenoyl-[acyl-carrier protein] isomerase: PFAS1_03945; 3-hydroxyacyl-[acyl-carrier-protein] dehydratase: PFAS1_17425.
(12) trans-Oct-2-enoyl-[acp] <=> Octanoyl-[acp]. Octanoyl-[acp] + NAD+ <=> trans-Oct-2-enoyl-[acp] + NADH + H+ (R04958, EC 1.3.1.9). Catalysed by enoyl-[acyl-carrier protein] reductase I: PFAS1_27085. Alternatively: Octanoyl-[acp] + NADP+ <=> trans-Oct-2-enoyl-[acp] + NADPH + H+ (R04959, EC 1.3.1.10). Catalysed by enoyl-[acyl-carrier protein] reductase I: PFAS1_27085.
(13) Octanoyl-[acp] + Malonyl-[acyl-carrier protein] => 3-Oxodecanoyl-[acp]. Octanoyl-[acp] + Malonyl-[acyl-carrier protein] <=> 3-Oxodecanoyl-[acp] + CO2 + Acyl-carrier protein (R04960, EC 2.3.1.179, 2.3.1.41). Catalysed by 3-oxoacyl-[acyl-carrier-protein] synthase I: PFAS1_03950, PFAS1_09045; 3-oxoacyl-[acyl-carrier-protein] synthase II: PFAS1_03575, PFAS1_09060, PFAS1_20110, PFAS1_22200.
(14) 3-Oxodecanoyl-[acp] <=> (3R)-3-Hydroxydecanoyl-[acyl-carrier protein]. (3R)-3-Hydroxydecanoyl-[acyl-carrier protein] + NADP+ <=> 3-Oxodecanoyl-[acp] + NADPH (R04534, EC 1.1.1.100). Catalysed by 3-oxoacyl-[acyl-carrier protein] reductase: fabG, PFAS1_07860, PFAS1_09055, PFAS1_20470, PFAS1_25120.
(15) (3R)-3-Hydroxydecanoyl-[acyl-carrier protein] <=> trans-Dec-2-enoyl-[acp]. (3R)-3-Hydroxydecanoyl-[acyl-carrier protein] <=> trans-Dec-2-enoyl-[acp] + H2O (R04535, EC 4.2.1.59). Catalysed by 3-hydroxyacyl-[acyl-carrier protein] dehydratase / trans-2-decenoyl-[acyl-carrier protein] isomerase: PFAS1_03945; 3-hydroxyacyl-[acyl-carrier-protein] dehydratase: PFAS1_17425.
(16) trans-Dec-2-enoyl-[acp] <=> Decanoyl-[acp]. Decanoyl-[acp] + NAD+ <=> trans-Dec-2-enoyl-[acp] + NADH + H+ (R04961, EC 1.3.1.9). Catalysed by enoyl-[acyl-carrier protein] reductase I: PFAS1_27085. Alternatively: Decanoyl-[acp] + NADP+ <=> trans-Dec-2-enoyl-[acp] + NADPH + H+ (R04962, EC 1.3.1.10). Catalysed by enoyl-[acyl-carrier protein] reductase I: PFAS1_27085.
(17) Decanoyl-[acp] + Malonyl-[acyl-carrier protein] => 3-Oxododecanoyl-[acp]. Decanoyl-[acp] + Malonyl-[acyl-carrier protein] <=> 3-Oxododecanoyl-[acp] + CO2 + Acyl-carrier protein (R04963, EC 2.3.1.179, 2.3.1.41). Catalysed by 3-oxoacyl-[acyl-carrier-protein] synthase I: PFAS1_03950, PFAS1_09045; 3-oxoacyl-[acyl-carrier-protein] synthase II: PFAS1_03575, PFAS1_09060, PFAS1_20110, PFAS1_22200.
(18) 3-Oxododecanoyl-[acp] <=> (3R)-3-Hydroxydodecanoyl-[acyl-carrier protein]. (3R)-3-Hydroxydodecanoyl-[acyl-carrier protein] + NADP+ <=> 3-Oxododecanoyl-[acp] + NADPH + H+ (R04964, EC 1.1.1.100). Catalysed by 3-oxoacyl-[acyl-carrier protein] reductase: fabG, PFAS1_07860, PFAS1_09055, PFAS1_20470, PFAS1_25120.
(19) (3R)-3-Hydroxydodecanoyl-[acyl-carrier protein] <=> trans-Dodec-2-enoyl-[acp]. (3R)-3-Hydroxydodecanoyl-[acyl-carrier protein] <=> trans-Dodec-2-enoyl-[acp] + H2O (R04965, EC 4.2.1.59). Catalysed by 3-hydroxyacyl-[acyl-carrier protein] dehydratase / trans-2-decenoyl-[acyl-carrier protein] isomerase: PFAS1_03945; 3-hydroxyacyl-[acyl-carrier-protein] dehydratase: PFAS1_17425.
(20) trans-Dodec-2-enoyl-[acp] <=> Dodecanoyl-[acyl-carrier protein]. Dodecanoyl-[acyl-carrier protein] + NAD+ <=> trans-Dodec-2-enoyl-[acp] + NADH + H+ (R04724, EC 1.3.1.9). Catalysed by enoyl-[acyl-carrier protein] reductase I: PFAS1_27085. Alternatively: Dodecanoyl-[acyl-carrier protein] + NADP+ <=> trans-Dodec-2-enoyl-[acp] + NADPH + H+ (R04725, EC 1.3.1.10). Catalysed by enoyl-[acyl-carrier protein] reductase I: PFAS1_27085.
(21) Dodecanoyl-[acyl-carrier protein] + Malonyl-[acyl-carrier protein] => 3-Oxotetradecanoyl-[acp]. Dodecanoyl-[acyl-carrier protein] + Malonyl-[acyl-carrier protein] <=> 3-Oxotetradecanoyl-[acp] + CO2 + Acyl-carrier protein (R04726, EC 2.3.1.179, 2.3.1.41). Catalysed by 3-oxoacyl-[acyl-carrier-protein] synthase I: PFAS1_03950, PFAS1_09045; 3-oxoacyl-[acyl-carrier-protein] synthase II: PFAS1_03575, PFAS1_09060, PFAS1_20110, PFAS1_22200.
(22) 3-Oxotetradecanoyl-[acp] <=> (3R)-3-Hydroxytetradecanoyl-[acyl-carrier protein]. (3R)-3-Hydroxytetradecanoyl-[acyl-carrier protein] + NADP+ <=> 3-Oxotetradecanoyl-[acp] + NADPH + H+ (R04566, EC 1.1.1.100). Catalysed by 3-oxoacyl-[acyl-carrier protein] reductase: fabG, PFAS1_07860, PFAS1_09055, PFAS1_20470, PFAS1_25120.
(23) (3R)-3-Hydroxytetradecanoyl-[acyl-carrier protein] <=> trans-Tetradec-2-enoyl-[acp]. (3R)-3-Hydroxytetradecanoyl-[acyl-carrier protein] <=> trans-Tetradec-2-enoyl-[acp] + H2O (R04568, EC 4.2.1.59). Catalysed by 3-hydroxyacyl-[acyl-carrier protein] dehydratase / trans-2-decenoyl-[acyl-carrier protein] isomerase: PFAS1_03945; 3-hydroxyacyl-[acyl-carrier-protein] dehydratase: PFAS1_17425.
(24) trans-Tetradec-2-enoyl-[acp] <=> Tetradecanoyl-[acp]. Tetradecanoyl-[acp] + NAD+ <=> trans-Tetradec-2-enoyl-[acp] + NADH + H+ (R04966, EC 1.3.1.9). Catalysed by enoyl-[acyl-carrier protein] reductase I: PFAS1_27085. Alternatively: Tetradecanoyl-[acp] + NADP+ <=> trans-Tetradec-2-enoyl-[acp] + NADPH + H+ (R04967, EC 1.3.1.10). Catalysed by enoyl-[acyl-carrier protein] reductase I: PFAS1_27085.
(25) Tetradecanoyl-[acp] + Malonyl-[acyl-carrier protein] => 3-Oxohexadecanoyl-[acp]. Tetradecanoyl-[acp] + Malonyl-[acyl-carrier protein] <=> 3-Oxohexadecanoyl-[acp] + CO2 + Acyl-carrier protein (R04968, EC 2.3.1.179, 2.3.1.41). Catalysed by 3-oxoacyl-[acyl-carrier-protein] synthase I: PFAS1_03950, PFAS1_09045; 3-oxoacyl-[acyl-carrier-protein] synthase II: PFAS1_03575, PFAS1_09060, PFAS1_20110, PFAS1_22200.
(26) 3-Oxohexadecanoyl-[acp] <=> (3R)-3-Hydroxypalmitoyl-[acyl-carrier protein]. (3R)-3-Hydroxypalmitoyl-[acyl-carrier protein] + NADP+ <=> 3-Oxohexadecanoyl-[acp] + NADPH + H+ (R04543, EC 1.1.1.100). Catalysed by 3-oxoacyl-[acyl-carrier protein] reductase: fabG, PFAS1_07860, PFAS1_09055, PFAS1_20470, PFAS1_25120.
(27) (3R)-3-Hydroxypalmitoyl-[acyl-carrier protein] <=> trans-Hexadec-2-enoyl-[acp]. (3R)-3-Hydroxypalmitoyl-[acyl-carrier protein] <=> trans-Hexadec-2-enoyl-[acp] + H2O (R04544, EC 4.2.1.59). Catalysed by 3-hydroxyacyl-[acyl-carrier protein] dehydratase / trans-2-decenoyl-[acyl-carrier protein] isomerase: PFAS1_03945; 3-hydroxyacyl-[acyl-carrier-protein] dehydratase: PFAS1_17425.
(28) trans-Hexadec-2-enoyl-[acp] <=> Hexadecanoyl-[acp]. Hexadecanoyl-[acp] + NAD+ <=> trans-Hexadec-2-enoyl-[acp] + NADH + H+ (R04969, EC 1.3.1.9). Catalysed by enoyl-[acyl-carrier protein] reductase I: PFAS1_27085. Alternatively: Hexadecanoyl-[acp] + NADP+ <=> trans-Hexadec-2-enoyl-[acp] + NADPH + H+ (R04970, EC 1.3.1.10). Catalysed by enoyl-[acyl-carrier protein] reductase I: PFAS1_27085.

Reaction sequence 2 (genes listed for only part of it)
(1) Acetyl-CoA <=> Malonyl-CoA. ATP + Acetyl-CoA + HCO3- <=> ADP + Orthophosphate + Malonyl-CoA (R00742, EC 6.4.1.2). Catalysed by acetyl-CoA carboxylase, biotin carboxylase subunit: PFAS1_08025; acetyl-CoA carboxylase carboxyl transferase subunit alpha: PFAS1_17450; acetyl-CoA carboxylase carboxyl transferase subunit beta: PFAS1_21340; acetyl-CoA carboxylase biotin carboxyl carrier protein: PFAS1_08020.
(2) Malonyl-CoA => Malonyl-[acyl-carrier protein]. Malonyl-CoA + Acyl-carrier protein <=> CoA + Malonyl-[acyl-carrier protein] (R01626, EC 2.3.1.39). Catalysed by [acyl-carrier-protein] S-malonyltransferase: PFAS1_03590.
(3) From the substrate of step 1: Acetyl-CoA => Acetyl-[acyl-carrier protein]. Reaction R01624. No gene is listed for this step.
(4) Acetyl-[acyl-carrier protein] + Malonyl-[acyl-carrier protein] => Acetoacetyl-[acp]. Reaction R04355 (PFAS1_03950, PFAS1_09045, PFAS1_03575, PFAS1_09060, PFAS1_20110, PFAS1_22200), as in step 1 of reaction sequence 1.
* Alternative to steps 3-4: Acetyl-CoA + Malonyl-[acyl-carrier protein] => Acetoacetyl-[acp]. Acetyl-CoA + Malonyl-[acyl-carrier protein] <=> Acetoacetyl-[acp] + CoA + CO2 (R10707, EC 2.3.1.180). Catalysed by 3-oxoacyl-[acyl-carrier-protein] synthase III: PFAS1_19165.

Further reactions
* Hexadecanoic acid => Palmitoyl-CoA. ATP + Hexadecanoic acid + CoA <=> AMP + Palmitoyl-CoA + Diphosphate (R01280, EC 6.2.1.3). Catalysed by long-chain-fatty-acid---CoA ligase: PFAS1_03910, PFAS1_04695, PFAS1_04700.
* Acyl-[acyl-carrier protein] + Malonyl-[acyl-carrier protein] => 3-Oxoacyl-[acyl-carrier protein]. Acyl-[acyl-carrier protein] + Malonyl-[acyl-carrier protein] <=> 3-Oxoacyl-[acyl-carrier protein] + CO2 + Acyl-carrier protein (R02768, EC 2.3.1.179, 2.3.1.41). Catalysed by 3-oxoacyl-[acyl-carrier-protein] synthase I: PFAS1_03950, PFAS1_09045; 3-oxoacyl-[acyl-carrier-protein] synthase II: PFAS1_03575, PFAS1_09060, PFAS1_20110, PFAS1_22200.
* 3-Oxoacyl-[acyl-carrier protein] <=> (3R)-3-Hydroxyacyl-[acyl-carrier protein]. (3R)-3-Hydroxyacyl-[acyl-carrier protein] + NADP+ <=> 3-Oxoacyl-[acyl-carrier protein] + NADPH + H+ (R02767, EC 1.1.1.100). Catalysed by 3-oxoacyl-[acyl-carrier protein] reductase: fabG, PFAS1_07860, PFAS1_09055, PFAS1_20470, PFAS1_25120.
* (3R)-3-Hydroxyacyl-[acyl-carrier protein] <=> trans-2,3-Dehydroacyl-[acyl-carrier protein]. (3R)-3-Hydroxyacyl-[acyl-carrier protein] <=> trans-2,3-Dehydroacyl-[acyl-carrier protein] + H2O (R10208, EC 4.2.1.59). Catalysed by 3-hydroxyacyl-[acyl-carrier protein] dehydratase / trans-2-decenoyl-[acyl-carrier protein] isomerase: PFAS1_03945; 3-hydroxyacyl-[acyl-carrier-protein] dehydratase: PFAS1_17425.
* trans-2,3-Dehydroacyl-[acyl-carrier protein] <=> Acyl-[acyl-carrier protein]. Acyl-[acyl-carrier protein] + NAD+ <=> trans-2,3-Dehydroacyl-[acyl-carrier protein] + NADH + H+ (R01403, EC 1.3.1.9). Catalysed by enoyl-[acyl-carrier protein] reductase I: PFAS1_27085.
* trans-2,3-Dehydroacyl-[acyl-carrier protein] <=> Acyl-[acyl-carrier protein]. Acyl-[acyl-carrier protein] + NADP+ <=> trans-2,3-Dehydroacyl-[acyl-carrier protein] + NADPH + H+ (R01404, EC 1.3.1.10). Catalysed by enoyl-[acyl-carrier protein] reductase I: PFAS1_27085.
* Hexadecanoyl-[acp] + Malonyl-[acyl-carrier protein] => 3-Oxostearoyl-[acp]. Hexadecanoyl-[acp] + Malonyl-[acyl-carrier protein] <=> 3-Oxostearoyl-[acp] + Acyl-carrier protein + CO2 (R07762, EC 2.3.1.179, 2.3.1.41). Catalysed by 3-oxoacyl-[acyl-carrier-protein] synthase I: PFAS1_03950, PFAS1_09045; 3-oxoacyl-[acyl-carrier-protein] synthase II: PFAS1_03575, PFAS1_09060, PFAS1_20110, PFAS1_22200.
* 3-Oxostearoyl-[acp] <=> (3R)-3-Hydroxyoctadecanoyl-[acyl-carrier protein]. 3-Oxostearoyl-[acp] + NADPH + H+ <=> (3R)-3-Hydroxyoctadecanoyl-[acyl-carrier protein] + NADP+ (R07763, EC 1.1.1.100). Catalysed by 3-oxoacyl-[acyl-carrier protein] reductase: fabG, PFAS1_07860, PFAS1_09055, PFAS1_20470, PFAS1_25120.
* (3R)-3-Hydroxyoctadecanoyl-[acyl-carrier protein] <=> (2E)-Octadecenoyl-[acp]. (3R)-3-Hydroxyoctadecanoyl-[acyl-carrier protein] <=> (2E)-Octadecenoyl-[acp] + H2O (R07764, EC 2.3.1.-, 4.2.1.-). Catalysed by 3-hydroxyacyl-[acyl-carrier-protein] dehydratase: PFAS1_17425.
* (2E)-Octadecenoyl-[acp] <=> Octadecanoyl-[acyl-carrier protein]. (2E)-Octadecenoyl-[acp] + NADH + H+ <=> Octadecanoyl-[acyl-carrier protein] + NAD+ (R07765, EC 1.3.1.9). Catalysed by enoyl-[acyl-carrier protein] reductase I: PFAS1_27085.
* trans-Dec-2-enoyl-[acp] <=> cis-Dec-3-enoyl-[acp] (R07639, EC 5.3.3.14). Catalysed by 3-hydroxyacyl-[acyl-carrier protein] dehydratase / trans-2-decenoyl-[acyl-carrier protein] isomerase: PFAS1_03945.
* Long-chain fatty acid => Long-chain acyl-CoA. ATP + Long-chain fatty acid + CoA <=> AMP + Diphosphate + Long-chain acyl-CoA (R00390, EC 6.2.1.3). Catalysed by long-chain-fatty-acid---CoA ligase: PFAS1_03910, PFAS1_04695, PFAS1_04700.

Other genes on the map
* PFAS1_03580: acyl carrier protein [K02078]
* PFAS1_08975: acyl carrier protein [K02078]
* PFAS1_08980: acyl carrier protein [K02078]

This pathway is Fatty acid biosynthesis - Pseudomonas frederiksbergensis.
KEGG pathway pfk00061
Class: Metabolism > Lipid metabolism

Modules complete in this genome
* beta-Oxidation, acyl-CoA synthesis (M00086)
* Fatty acid biosynthesis, initiation (M00082)
* Fatty acid biosynthesis, elongation (M00083)
